A KEGG organism pathway
Organism: Bacteroides cellulosilyticus (Prokaryotes > Bacteria > Bacteroidota > Bacteroides)
Genes are placed on KEGG's reference pathway by orthology. The organism may not use every step.

Reactions
  L-Methionine => S-Adenosyl-L-methionine. Orthophosphate + Diphosphate + S-Adenosyl-L-methionine <=> ATP + L-Methionine + H2O (R00177, EC 2.5.1.6). Catalysed by S-adenosylmethionine synthetase: metK (BcellWH2_02892).
  cis-beta-D-Glucosyl-2-hydroxycinnamate => cis-2-Hydroxycinnamate. cis-beta-D-Glucosyl-2-hydroxycinnamate + H2O <=> cis-2-Hydroxycinnamate + D-Glucose (R04998, EC 3.2.1.21). Catalysed by beta-glucosidase: bglX_1 (BcellWH2_01579), bglX_2 (BcellWH2_01926), bglX_3 (BcellWH2_01927), bglX_4 (BcellWH2_02034), xyl3A_1 (BcellWH2_02159), bglX_5 (BcellWH2_02271), bglX_6 (BcellWH2_02291), xyl3A_2 (BcellWH2_02312), bglX_7 (BcellWH2_02424), bglB_1 (BcellWH2_02557), bglX_8 (BcellWH2_02757), xyl3A_3 (BcellWH2_02908), bglX_9 (BcellWH2_02999), bglX_10 (BcellWH2_03000), bglX_11 (BcellWH2_03004), xyl3A_4 (BcellWH2_03026), bglX_12 (BcellWH2_03042), bglX_13 (BcellWH2_03234), bglB_2 (BcellWH2_03260), bglB_3 (BcellWH2_03315), bglB_4 (BcellWH2_03348), xyl3A_5 (BcellWH2_03517), bglX_14 (BcellWH2_03595), xyl3A_6 (BcellWH2_03637), bglX_15 (BcellWH2_03644), xyl3A_7 (BcellWH2_04094), bglX_16 (BcellWH2_04212), bglX_17 (BcellWH2_04356), bglX_18 (BcellWH2_04481).

Name of this pathway: Biosynthesis of various plant secondary metabolites - Bacteroides cellulosilyticus
KEGG pathway bcel00999
Class: Metabolism > Biosynthesis of other secondary metabolites
